# Fructose and mannose metabolism - Mycobacterium liflandii
KEGG pathway mli00051
Organism: Mycobacterium liflandii (Prokaryotes > Bacteria > Actinomycetota > Mycobacterium)
Projected from a reference pathway through KEGG orthologs, so not all of it need apply to this organism.
Class: Metabolism > Carbohydrate metabolism

[GDP-Man biosynthesis, Fru-6P => GDP-Man (module M01000, complete in this genome)]
1. D-Fructose 6-phosphate <=> D-Mannose 6-phosphate. D-Mannose 6-phosphate <=> D-Fructose 6-phosphate (R00772, EC 5.3.1.8). Catalysed by mannose-6-phosphate isomerase: manA (MULP_01447).
2. D-Mannose 6-phosphate <=> D-Mannose 1-phosphate (R01818, EC 5.4.2.8). Catalysed by phosphomannomutase: pmmB (MULP_01373), pmmA (MULP_01445).
3. D-Mannose 1-phosphate => GDP-mannose. GTP + D-Mannose 1-phosphate <=> Diphosphate + GDP-mannose (R00885, EC 2.7.7.13). Catalysed by mannose-1-phosphate guanylyltransferase: manB (MULP_01438).

[Further reactions]
- D-Fructose 6-phosphate => D-Fructose 1,6-bisphosphate. ATP + D-Fructose 6-phosphate <=> ADP + D-Fructose 1,6-bisphosphate (R00756, EC 2.7.1.11). Catalysed by 6-phosphofructokinase 2: pfkB_1 (MULP_03732); ATP-dependent phosphofructokinase / diphosphate-dependent phosphofructokinase: pfkA (MULP_01856), pfkA_1 (MULP_03675).
- D-Fructose 1,6-bisphosphate => D-Fructose 6-phosphate. D-Fructose 1,6-bisphosphate + H2O <=> D-Fructose 6-phosphate + Orthophosphate (R00762, EC 3.1.3.11). Catalysed by fructose-1,6-bisphosphatase II: glpX (MULP_04583).
- D-Fructose 6-phosphate <=> D-Fructose 1,6-bisphosphate. Diphosphate + D-Fructose 6-phosphate <=> Orthophosphate + D-Fructose 1,6-bisphosphate (R00764, EC 2.7.1.90). Catalysed by ATP-dependent phosphofructokinase / diphosphate-dependent phosphofructokinase: pfkA, pfkA_1.
- D-Fructose 1,6-bisphosphate <=> D-Glyceraldehyde 3-phosphate. D-Fructose 1,6-bisphosphate <=> Glycerone phosphate + D-Glyceraldehyde 3-phosphate (R01068, EC 4.1.2.13). Catalysed by fructose-bisphosphate aldolase, class II: fba (MULP_00658).
- D-Glyceraldehyde 3-phosphate <=> Glycerone phosphate (R01015, EC 5.3.1.1). Catalysed by triosephosphate isomerase (TIM): tpi (MULP_02684).
- D-Fructose 1-phosphate <=> Glycerone phosphate + D-Glyceraldehyde (R02568, EC 4.1.2.13). Catalysed by fructose-bisphosphate aldolase, class II: fba.
- D-Sorbitol <=> D-Fructose. D-Sorbitol + NAD+ <=> D-Fructose + NADH + H+ (R00875, EC 1.1.1.14). Catalysed by L-iditol 2-dehydrogenase: MULP_00388.
- L-Fuculose 1-phosphate => (S)-Lactaldehyde + Glycerone phosphate. L-Fuculose 1-phosphate <=> Glycerone phosphate + (S)-Lactaldehyde (R02262, EC 4.1.2.17). Catalysed by L-fuculose-phosphate aldolase: fucA_1 (MULP_00998), fucA (MULP_01196), fucA_2 (MULP_03016).
- D-Allose 6-phosphate <=> D-Allulose 6-phosphate (R09030, EC 5.3.1.6). Catalysed by ribose 5-phosphate isomerase B: rpiB (MULP_04049).
- Mannitol <=> D-Fructose. Mannitol + NAD+ <=> D-Fructose + NADH + H+ (R00868, EC 1.1.1.67). Catalysed by mannitol 2-dehydrogenase: MULP_00575.

[Modules complete in this genome]
- GDP-Man biosynthesis, Fru-6P => GDP-Man (M01000)
